# Lipid metabolism > glycerolipid biosynthesis > phosphatidylserine > CDP-diacylglycerol pathway > CDP-diacylglycerol phosphatidylserine synthase

Organism: Physcomitrium patens
Source: MapMan bin assignment (PLAZA 5.0)

Genes assigned to this bin (1):
- Pp3c14_1880

Identifier: 5.2.6.2.1
Parent bin: Lipid metabolism > glycerolipid biosynthesis > phosphatidylserine > CDP-diacylglycerol pathway
